Selenocysteinyl-tRNA(Sec) biosynthesis in Brevibacterium mcbrellneri ATCC 49030

Class: Aminoacyl-tRNA biosynthesis. Proteins placed by automatic annotation (unreviewed entries).

Sub-pathway: L-seryl-tRNA(Sec) from L-serine and tRNA(Sec)
Step 1 of 1: serine--tRNA ligase (EC 6.1.1.11). Genes: serS (HMPREF0183_2283, D4YQS3)
  tRNA(Sec) + L-serine + ATP = L-seryl-tRNA(Sec) + AMP + diphosphate + H(+) [RHEA:42580]
  tRNA(Ser) + L-serine + ATP = L-seryl-tRNA(Ser) + AMP + diphosphate + H(+) [RHEA:12292]

Sub-pathway: selenocysteinyl-tRNA(Sec) from L-seryl-tRNA(Sec) (bacterial route)
Step 1 of 1: L-seryl-tRNA(Sec) selenium transferase (EC 2.9.1.1). Genes: selA (HMPREF0183_0091, D4YJI1)
  L-seryl-tRNA(Sec) + selenophosphate + H(+) = L-selenocysteinyl-tRNA(Sec) + phosphate [RHEA:22728]
